EMBL GEMs Polaribacter reichenbachii 6Alg 8T, a genome-scale metabolic model of Polaribacter reichenbachii 6Alg 8T: subsystems with one or two reactions
The model file names no subsystems; reactions are grouped by the subsystem or pathway that their identifiers have in BiGG, VMH, KEGG or MetaCyc, so a group may be only a fragment of its pathway.

- 2-Oxoglutarate + H+ + Isochorismate => 2-Succinyl-6-hydroxy-2,4-cyclohexadiene-1-carboxylate + CO2 + Pyruvate in the cytosol. 2 succinyl 6 hydroxy 2 4 cyclohexadiene 1 carboxylate synthase (EC 2.2.1.9, 2.5.1.64, 4.1.1.71), encoded by WP_068364922.1.
Subsystem: Ubiquinone and other terpenoid-quinone biosynthesis

- Crotonoyl-CoA + H+ + NADH => Butanoyl-CoA + NAD+ in the cytosol. Acyl-CoA dehydrogenase (butanoyl-CoA) (EC 1.3.99.2), encoded by WP_068359405.1 or WP_068359763.1.
- H+ + Trans-Hex-2-enoyl-CoA + NADH => Hexanoyl-CoA (n-C6:0CoA) + NAD+ in the cytosol. Acyl-CoA dehydrogenase (hexanoyl-CoA) (EC 1.3.1.44), encoded by WP_068359405.1.
Subsystem: Fatty Acid Degradation

- ATP + CoA + Propionate (n-C3:0) => AMP + Propanoyl-CoA + Diphosphate in the cytosol. Acetyl-CoA synthase (propionate) (EC 6.2.1.17), encoded by WP_068362118.1.
Subsystem: Propanoate metabolism

- 5-amino-1-(5-phospho-D-ribosyl)imidazole + H2O => 4-Amino-5-hydroxymethyl-2-methylpyrimidine + Glycolaldehyde + 0.5 O2 + Phosphate in the cytosol. 4 amino 5 hydroxymethyl 2 methylpyrimidine synthetase, encoded by WP_068358054.1.
Subsystem: Coenzymes and prosthetic groups

- 5-amino-1-(5-phospho-D-ribosyl)imidazole + CO2 <=> 5-amino-1-(5-phospho-D-ribosyl)imidazole-4-carboxylate + H+ in the cytosol. Phosphoribosylaminoimidazole carboxylase (EC 4.1.1.21), encoded by WP_068356654.1 and WP_068356656.1.
Subsystem: IMP Biosynthesis

- NAD+ + Dihydrolipoamide => H+ + NADH + Lipoamide in the cytosol. Pyruvate dehydrogenase (dihydrolipoamide dehydrogenase) reversible (EC 1.8.1.4), encoded by WP_068356670.1 or WP_068364845.1.
- 2-Oxoglutarate + H+ + Lipoamide <=> CO2 + S Succinyldihydrolipoamide in the cytosol. Oxoglutarate dehydrogenase (lipoamide) (EC 1.2.4.2), encoded by WP_068362124.1.
Subsystem: TCA cycle

- D-Glyceraldehyde + H+ + NADPH => Glycerol + NADP+ in the cytosol. Alcohol dehydrogenase  glycerol  NADP (EC 1.1.1.72), encoded by WP_068360779.1 or WP_068361666.1.
Subsystem: Glycerolipid metabolism

- Formaldehyde + H2O + NAD+ => Formate + 2 H+ + NADH in the cytosol. Aldehyde dehydrogenase  formaldehyde  NAD (EC 1.2.1.46), encoded by WP_068361753.1.
Subsystem: Redox Metabolism

- 199 H2O + Amylose (n=300 repeat units, alpha-1,4-glc) => 100 D-Glucose + 100 Maltose in the extracellular space. Amylose hydrolysis by alpha-1,4-amylase, encoded by WP_068364154.1.
Subsystem: Starch metabolism

- Chorismate + Ammonium => Anthranilate + H+ + H2O + Pyruvate in the cytosol. Anthranilate synthase 2 (EC 4.1.3.27), encoded by WP_068363016.1 and WP_068363629.1.
Subsystem: Phenylalanine, tyrosine and tryptophan biosynthesis

- ATP [cytosol] + H2O [cytosol] + Choline sulfate [periplasm] => ADP [cytosol] + H+ [cytosol] + Phosphate [cytosol] + Choline sulfate [cytosol]. Choline sulfate ABC transporter, no gene assigned.
Subsystem: Transport, ABC system

- H2O + Choline sulfate => Choline + H+ + Sulfate in the cytosol. CHOLINE-SULFATASE-RXN (EC 3.1.6.6), encoded by WP_068361895.1.
Subsystem: Alternate Carbon and Nitrogen source, Amines and Polyamines Metabolism

- 4 H+ [cytosol] + 0.5 O2 [cytosol] + Menaquinol 7 [cytosol] => H2O [cytosol] + 4 H+ [extracellular space] + Menaquinone 7 [cytosol]. Menauinol oxidase  72 protons, no gene assigned.
Subsystem: Membrane bioenergetics

- ATP + Deoxyadenosine => ADP + DAMP + H+ in the cytosol. Deoxyadenosine kinase (EC 2.7.1.76), encoded by WP_068356180.1.
- ATP + Deoxyguanosine => ADP + DGMP + H+ in the cytosol. Deoxyguanosine kinase (EC 2.7.1.113, 2.7.1.145, 2.7.1.74), encoded by WP_068362782.1.
Subsystem: Purine metabolism

- D-Alanine + H2O + O2 => Hydrogen peroxide + Ammonium + Pyruvate in the cytosol. D amino acid oxidase (EC 1.4.3.3), encoded by WP_068362885.1.
- L-Alanine + Reduced glutathione => Cys-Gly + 5 L Glutamyl L alanine in the cytosol. G glutamyltransferase (EC 2.3.2.2), encoded by WP_083139660.1.
Subsystem: Other Amino Acid Metabolism

- Dihydroneopterin => Glycolaldehyde + 2 Amino 4 hydroxy 6 hydroxymethyl 7 8 dihydropteridine in the cytosol. Dihydroneopterin aldolase, encoded by WP_068362214.1.
- Chorismate + Ammonium => 4-amino-4-deoxychorismate + H2O in the cytosol. PABB (EC 2.6.1.85), no gene assigned.
Subsystem: Folate biosynthesis

- (S)-Dihydroorotate + Menaquinone 6 <=> Orotate + Menaquinol 6 in the cytosol. DHORD3 (EC 1.3.3.1), encoded by WP_068364344.1.
Subsystem: UTP/CTP de novo Synthesis

- H+ + NADH + 6,7-Dihydrobiopterin => NAD+ + Tetrahydrobiopterin in the cytosol. 6,7-dihydropteridine reductase (EC 1.5.1.34), encoded by WP_068358994.1.
Subsystem: Tetrahydrobiopterin

- Farnesyl diphosphate + 7 Isopentenyl diphosphate => 7 Diphosphate + All trans Decaprenyl diphosphate in the cytosol. Decaprenyl synthase (EC 2.5.1.91), no gene assigned.
- Isopentenyl diphosphate + All trans Decaprenyl diphosphate => Diphosphate + Undecaprenyl diphosphate in the cytosol. Undecaprenyl-diphosphate synthase, encoded by WP_068356368.1.
Subsystem: Polyprenyl Metabolism

- ATP + CoA + Hexadecanoate (n-C16:0) => AMP + Palmitoyl-CoA (n-C16:0CoA) + Diphosphate in the cytosol. Fatty acid  CoA ligase  hexadecanoate (EC 6.2.1.3), encoded by WP_068364206.1.
- ATP + CoA + Hexadecenoate (n-C16:1) => AMP + Hexadecenoyl-CoA (n-C16:1CoA) + Diphosphate in the cytosol. Fatty acid  CoA ligase  hexadecenoate, no gene assigned.
Subsystem: Fatty acid activation

- Formate + NAD+ => CO2 + NADH in the cytosol. Formate dehydrogenase (EC 1.2.1.2), encoded by WP_068359323.1 and WP_068359325.1.
Subsystem: Methane metabolism

- H+ + NADP+ + 2 Reduced ferredoxin <=> NADPH + 2 Oxidized ferredoxin in the cytosol. Ferredoxin---NADP+ reductase (EC 1.18.1.2), no gene assigned.
Subsystem: Photosynthesis

- Menaquinone 8 [cytosol] + Succinate [cytosol] + 2 H+ [periplasm] => Fumarate [cytosol] + 2 H+ [cytosol] + Menaquinol 8 [cytosol]. Fumarate reductase / succinate dehydrogenase (irreversible) (periplasmic, membrane potential dissipating), encoded by WP_068361059.1 and WP_068361064.1 and WP_068361067.1.
- Myo-Inositol + NAD+ => H+ + NADH + 2-Inosose in the cytosol. Inositol 2-dehydrogenase (EC 1.1.1.18), encoded by WP_083139557.1.
Subsystem: Central Metabolism

- D-Galactarate [extracellular space] + H+ [extracellular space] <=> D-Galactarate [cytosol] + H+ [cytosol]. D-galactarte transport via proton symport, reversible, no gene assigned.
- 4-Aminobutanoate [cytosol] + L-Glutamate [extracellular space] <=> L-Glutamate [cytosol] + 4-Aminobutanoate [extracellular space]. 4-aminobutyrate/glutamate antiport, no gene assigned.
Subsystem: Putative Transporters

- 5 L Glutamyl L alanine => L-Alanine + 5-Oxoproline in the cytosol. GGLUCT2, no gene assigned.
Subsystem: Membrane Metabolism

- H2O + Tryptophanyl-beta-D-glucuronide => D-Glucuronate + H+ + L-Tryptophan in the cytosol. Beta-glucuronidase (tryptophanyl), encoded by WP_068357944.1.
- L-Tryptophan + UDP-D-glucuronate <=> UDP + Tryptophanyl-beta-D-glucuronide in the cytosol. Glucuronosyltransferase (tryptophanyl), no gene assigned.
Subsystem: Galactose metabolism

- 3 H2O + Beta-1,3/1,4-glucan (Barley, n=4, Glc beta1->3,4 Glc) => 4 D-Glucose in the cytosol. Glucan hydrolysis by beta-1,4- and beta-1,3 glucosidase, encoded by WP_068356411.1 or WP_068358615.1 or WP_068361893.1.
- 5 H2O + Beta-1,3/1,4-glucan (Barley, n=6, Glc beta1->3,4 Glc) => 6 D-Glucose in the cytosol. Glucan hydrolysis by beta-1,4- and beta-1,3 glucosidase, encoded by WP_068356411.1 or WP_068358615.1 or WP_068361893.1.
Subsystem: Glucan Metabolism

- 1124 H2O + Glycogen (n=1500 repeat units) (glc alpha 1,4/6 glc) => 750 D-Glucose + 375 Maltose in the extracellular space. Glycogen hydrolysis by samylases, encoded by WP_068364154.1.
Subsystem: Glycogen Metabolism

- Glycine + H2O + O2 => Glyoxylate + Hydrogen peroxide + Ammonium in the cytosol. Glycine oxidase (EC 1.4.3.19, 1.4.3.3), encoded by WP_068362885.1.
Subsystem: Glyoxylate and dicarboxylate metabolism

- (R)-S-Lactoylglutathione <=> Reduced glutathione + Methylglyoxal in the cytosol. Glyoxalase I; Ni-dependent (EC 4.4.1.5), no gene assigned.
Subsystem: Calvin cycle/Pentose phosphate pathway

- 2 Reduced glutathione + Hydrogen peroxide => Oxidized glutathione + 2 H2O in the cytosol. Glutathione peridoxase (EC 1.11.1.9), encoded by WP_068358648.1.
- ATP + 2 H2O + 5-Oxoproline => ADP + L-Glutamate + H+ + Phosphate in the cytosol. 5-Oxoproline amidohydrolase (ATP-hydrolysing) (ir) (EC 3.5.2.9), no gene assigned.
Subsystem: Glutathione metabolism

- CO2 + H2O <=> H+ + Bicarbonate in the cytosol. HCO3 equilibration reaction (EC 4.2.1.1), encoded by WP_068360839.1 or WP_068360842.1 (can also be spontaneous).
Subsystem: Butanoate metabolism

- Hydroxymethylglutaryl CoA => Acetoacetate + Acetyl-CoA in the cytosol. Hydroxymethylglutaryl-CoA lyase (EC 4.1.3.4), encoded by WP_068360089.1.
Subsystem: Terpenoid backbone biosynthesis

- Acetyl-CoA + 20 H+ + 7 Malonyl-CoA + 14 NADPH => 7 CO2 + 8 CoA + 6 H2O + Hexadecanoate (n-C16:0) + 14 NADP+ in the cytosol. B-ketoacyl synthetase (palmitate, n-C16:0) (EC 2.3.1.85), encoded by WP_068359496.1 and WP_068360991.1.
Subsystem: Fatty acid elongation

- D-Lactate + Menaquinone 6 => Pyruvate + Menaquinol 6 in the cytosol. LDH D1, encoded by WP_068364745.1.
Subsystem: Respiratory chain

- H2O + Laminaribiose => 2 D-Glucose in the cytosol. Laminaribiase, encoded by WP_068358615.1 or WP_068361893.1.
- 14 H2O + Laminarin (n=30 repeat units, beta -1,3 glc) => 15 Laminaribiose in the extracellular space. Laminarinase (extracellular), encoded by WP_068356411.1.
Subsystem: Laminarine Metabolism

- D-Glucose 6-phosphate => 1D-myo-Inositol 1-phosphate in the cytosol. Myo Inositol 1 phosphate synthase (EC 5.5.1.4), no gene assigned.
Subsystem: Inositol phosphate metabolism

- H+ + Ammonia <=> Ammonium in the cytosol. Ammomnium proton dissociation, spontaneous (no gene).
Subsystem: Other

- ATP + H2O => ADP + H+ + Phosphate in the cytosol. Nucleoside-triphosphatase (ATP) (EC 3.6.4.9), encoded by WP_068355782.1 or WP_068358519.1 or WP_068358692.1 or WP_068362828.1.
- ATP + H2O => ADP + H+ + Phosphate in the cytosol. ATP maintenance requirement (EC 3.6.1.15, 3.6.1.3, 3.6.1.5), spontaneous (no gene).
Subsystem: Biomass and maintenance functions

- Nitrate + Reduced thioredoxin => H2O + Nitrite + Oxidized thioredoxin in the cytosol. NTRARz, encoded by WP_068359744.1.
Subsystem: Nitrite metabolism

- Phenylacetic acid [extracellular space] <=> Phenylacetic acid [periplasm]. Phenylacetic acid transport via outer membrane porin, encoded by WP_068362266.1.
Subsystem: Aromatic Acid Breakdown

- H+ + Pyruvate + Lipoamide => CO2 + S-Acetyldihydrolipoamide in the cytosol. Pyruvate dehydrogenase (lipoamide) (EC 1.2.4.1), encoded by WP_068364845.1.
- CoA + S-Acetyldihydrolipoamide <=> Acetyl-CoA + Dihydrolipoamide in the cytosol. Pyruvate dehydrogenase (dihydrolipoamide) reversible (EC 2.3.1.12), no gene assigned.
Subsystem: Gluconeogenesis

- O2 + L-Phenylalanine + Tetrahydrobiopterin => H2O + L-Tyrosine + 6,7-Dihydrobiopterin in the cytosol. L-Phenylalanine,tetrahydrobiopterin:oxygen oxidoreductase (4-hydroxylating) Phenylalanine, tyrosine and tryptophan biosynthesis EC:1.14.16.1, encoded by WP_068356513.1.
Subsystem: Homogentisate Pathway

- ATP + Diphosphate => ADP + Inorganic triphosphate in the cytosol. Polyphosphate kinase, encoded by WP_068359546.1.
- ATP + Phosphate => ADP + Diphosphate in the cytosol. Polyphosphate kinase, encoded by WP_068359546.1.
Subsystem: Respiration

- O2 + Pyridoxine => Hydrogen peroxide + Pyridoxal in the cytosol. Pyridoxine oxidase (EC 1.4.3.5), encoded by WP_068358261.1.
Subsystem: Vitamin B6 metabolism

- 2 Hydrogen peroxide + Pyridoxamine => 2 H2O + Ammonium + 0.5 O2 + Pyridoxal in the cytosol. Pyridoxal oxidase (EC 1.4.3.5), encoded by WP_068358261.1.
Subsystem: Pyridoxine Metabolism

- H2O + Raffinose => D-Fructose + Melibiose in the periplasm. Raffinose hydrolase (EC 3.2.1.26), no gene assigned.
Subsystem: Alternate Carbon source

- H+ [extracellular space] + Ribitol [extracellular space] => H+ [cytosol] + Ribitol [cytosol]. Ribitol transport in via proton symporter, no gene assigned.
- NAD+ + Ribitol <=> H+ + NADH + D-Ribulose in the cytosol. Ribitol dehydrogenase (EC 1.1.1.56), encoded by WP_068364931.1.
Subsystem: Pentose and glucuronate interconversions

- ATP + H+ + Sulfate => Adenosine 5'-phosphosulfate + Diphosphate in the cytosol. Sulfate adenylyltransferase (EC 2.7.7.4), encoded by WP_068355846.1 and WP_068355897.1.
Subsystem: Nucleotides

- NAD+ + D-Sorbitol => D-Fructose + H+ + NADH in the cytosol. D sorbitol dehydrogenase  D fructose producing (EC 1.1.1.15), encoded by WP_068361948.1.
Subsystem: Fructose and mannose metabolism

- H+ [extracellular space] + D-Sorbitol [extracellular space] => H+ [cytosol] + D-Sorbitol [cytosol]. D sorbitol transport in via proton symport, encoded by WP_068365382.1.
Subsystem: Secondary transporters

- D-Fructose 6-phosphate + UDPglucose => H+ + Sucrose 6-phosphate + UDP in the cytosol. Sucrose phosphate synthase (EC 2.4.1.14), encoded by WP_068358383.1.
- H2O + Sucrose 6-phosphate => Phosphate + Sucrose in the cytosol. Sucrose-phosphate phosphatase (EC 3.1.3.24), encoded by WP_068359352.1.
Subsystem: Glycogen and sucrose metabolism

- Pyruvate + L-Serine <=> L-Alanine + Hydroxypyruvate in the cytosol. Serine-pyruvate aminotransferase (EC 2.6.1.51), no gene assigned.
Subsystem: Alanine, aspartate and glutamate metabolism

- ATP [cytosol] + H2O [cytosol] + Succinate [extracellular space] => ADP [cytosol] + H+ [cytosol] + Phosphate [cytosol] + Succinate [cytosol]. Succinate transport via ABC system, encoded by WP_068357289.1.
Subsystem: SUCC transport

- DTDP-L-rhamnose + NADP+ <=> DTDP-4-dehydro-6-deoxy-L-mannose + H+ + NADPH in the cytosol. DTDP-4-dehydrorhamnose reductase (EC 1.1.1.133), encoded by WP_068357704.1.
Subsystem: Lipopolysaccharide biosynthesis

- Hydrogen peroxide + Reduced thioredoxin => 2 H2O + Oxidized thioredoxin in the cytosol. Hydrogen peroxide reductase (thioredoxin) (EC 1.11.1.16), encoded by (WP_068355815.1 and WP_068360019.1) or (WP_068360019.1 and WP_068361244.1).
Subsystem: Cofactor and Prosthetic Group Metabolism

- 2-Oxoglutarate + L-Tryptophan <=> L-Glutamate + Indolepyruvate in the cytosol. Tryptophan transaminase (EC 2.6.1.27), encoded by WP_068359298.1.
Subsystem: Tryptophan metabolism